Clusters of the STRING functional association network
Organism: Citrus sinensis

Malate dehydrogenase activity: A0A067DZT7, A0A067E9B7, A0A067EQX8, A0A067FKN8, A0A067H562, A0A067HC25
Phosphoenolpyruvate carboxykinase activity, and 2-oxoglutarate metabolic process: A0A067DSV7, A0A067E4R5, A0A067E8N4, A0A067F7J8, A0A067FS13, A0A067G5P6, A0A067GJE3, A0A067GM49, A0A067GNW5, A0A067GTW0, A0A067HCV5
2-oxoglutarate metabolic process, and Phosphoenolpyruvate carboxylase: A0A067E4R5, A0A067E8N4, A0A067F7J8, A0A067GJE3, A0A067GM49
Hydroxyphenylpyruvate reductase activity, and Formate dehydrogenase (NAD+) activity: A0A067DCC9, A0A067EQA8, A0A067F089, A0A067F126, A0A067FMF9
Glyoxylate reductase activity, and Gamma-aminobutyric acid metabolic process: A0A067EAX1, A0A067EGZ9, A0A067EMZ1, A0A067EP73, A0A067EXL9, A0A067F5X5, A0A067F8J2, A0A067FAJ6, A0A067FD72, A0A067FXZ6, A0A067GEU9, A0A067H4Q9
FMN-dependent alpha-hydroxy acid dehydrogenase, active site, and Glyoxylate cycle: A0A067EGZ9, A0A067EMZ1, A0A067EXL9, A0A067FXZ6, A0A067GEU9
Mixed, incl. Ethanol oxidation, and Pyruvate decarboxylase activity: A0A067DER7, A0A067DF71, A0A067DUB5, A0A067DZ46, A0A067E2B3, A0A067E5S9, A0A067EAK1, A0A067EAN5, A0A067EE86, A0A067EEC3, A0A067EES4, A0A067ES90, A0A067EYD2, A0A067EZH6, A0A067FEP5, A0A067FHU0, A0A067FLC0, A0A067FQN4, A0A067FUR3, A0A067FUR4, A0A067GDY7, A0A067GN03, A0A067GPG5, A0A067GV53, A0A067GVB9, A0A067GXZ8, A0A067GY30, A0A067GZ69, A0A067GZY0, A0A067GZY5
Formaldehyde metabolic process, and CENP-V/GFA domain: A0A067DF71, A0A067DZ46, A0A067E5S9, A0A067EAK1, A0A067EAN5, A0A067EEC3, A0A067EES4, A0A067ES90, A0A067EYD2, A0A067FEP5, A0A067FQN4, A0A067GDY7, A0A067GPG5, A0A067GV53, A0A067GY30, A0A067GZ69, A0A067GZY0, A0A067GZY5
Formaldehyde metabolic process, and 3-chloroallyl aldehyde dehydrogenase activity: A0A067DZ46, A0A067E5S9, A0A067EEC3, A0A067ES90, A0A067EYD2, A0A067FEP5, A0A067FQN4, A0A067GDY7, A0A067GPG5, A0A067GV53, A0A067GY30, A0A067GZ69
S-(hydroxymethyl)glutathione dehydrogenase activity, and 3-chloroallyl aldehyde dehydrogenase activity: A0A067EEC3, A0A067ES90, A0A067FEP5, A0A067GV53, A0A067GY30
Mixed, incl. Cinnamyl alcohol dehydrogenase-like, and ICL/PEPM domain: A0A067DER7, A0A067DUB5, A0A067E2B3, A0A067EZH6, A0A067FHU0, A0A067FLC0, A0A067FUR3, A0A067FUR4, A0A067GN03, A0A067GVB9, A0A067GXZ8
Cinnamyl alcohol dehydrogenase-like, and Aldehyde dehydrogenase NAD(P)-dependent: A0A067DER7, A0A067EZH6, A0A067FHU0, A0A067FUR4, A0A067GVB9
ICL/PEPM domain, and Pyruvate decarboxylase activity: A0A067DUB5, A0A067FLC0, A0A067FUR3, A0A067GN03, A0A067GXZ8
Mitochondrial ribosome, and Protein unfolding: A0A067DBB4, A0A067DGN4, A0A067DQS9, A0A067DTS7, A0A067DVI7, A0A067E5Y9, A0A067E7F8, A0A067E9Y6, A0A067ENA0, A0A067EW92, A0A067EZB1, A0A067FLE6, A0A067FPW0, A0A067FTX5, A0A067G241, A0A067G2D6, A0A067GCC6, A0A067H7X5, A0A067HEE2, A0A067HH24
Mixed, incl. Fatty acid beta-oxidation, and Leucine catabolic process: A0A067CZ31, A0A067CZA1, A0A067DAR7, A0A067DBC6, A0A067DE22, A0A067DL37, A0A067DSI1, A0A067DT86, A0A067DYR1, A0A067DZ08, A0A067E790, A0A067EIA2, A0A067EM30, A0A067ENP5, A0A067ER07, A0A067ERW3, A0A067ERX0, A0A067ES57, A0A067EX65, A0A067EYG9, A0A067EZQ8, A0A067F5K4, A0A067F6M5, A0A067F7T2, A0A067F892, A0A067FCI3, A0A067FD42, A0A067FDT2, A0A067FFX4, A0A067FGE9, A0A067FIB5, A0A067FIL0, A0A067FJS9, A0A067FMN6, A0A067FMQ9, A0A067FRR5, A0A067FVG9, A0A067FWL9, A0A067FWM8, A0A067FY39, A0A067G0J2, A0A067G0R7, A0A067G462, A0A067G583, A0A067G5I8, A0A067G6N6, A0A067G8V7, A0A067GHE0, A0A067GT25, A0A067GUL3, A0A067GWW6, A0A067GZ53, A0A067H2F2, A0A067HBI5, A0A067HCM8, C6ZKH3_CITSI
Mixed, incl. Fatty acid beta-oxidation, and Leucine catabolic process: A0A067CZ31, A0A067CZA1, A0A067DAR7, A0A067DBC6, A0A067DE22, A0A067DL37, A0A067DSI1, A0A067DT86, A0A067DYR1, A0A067DZ08, A0A067E790, A0A067EIA2, A0A067ENP5, A0A067ER07, A0A067ERW3, A0A067ERX0, A0A067ES57, A0A067EX65, A0A067EYG9, A0A067EZQ8, A0A067F5K4, A0A067F6M5, A0A067F7T2, A0A067F892, A0A067FCI3, A0A067FD42, A0A067FDT2, A0A067FFX4, A0A067FGE9, A0A067FIB5, A0A067FIL0, A0A067FJS9, A0A067FMN6, A0A067FMQ9, A0A067FRR5, A0A067FVG9, A0A067FWL9, A0A067FWM8, A0A067G0J2, A0A067G0R7, A0A067G583, A0A067G8V7, A0A067GT25, A0A067GWW6, A0A067GZ53, A0A067H2F2, A0A067HBI5, A0A067HCM8, C6ZKH3_CITSI
Fatty acid beta-oxidation, and Leucine catabolic process: A0A067CZA1, A0A067DAR7, A0A067DBC6, A0A067DE22, A0A067DL37, A0A067DSI1, A0A067DT86, A0A067DYR1, A0A067DZ08, A0A067E790, A0A067EIA2, A0A067ENP5, A0A067ER07, A0A067ERW3, A0A067ERX0, A0A067ES57, A0A067EX65, A0A067EYG9, A0A067EZQ8, A0A067F5K4, A0A067F6M5, A0A067F7T2, A0A067F892, A0A067FCI3, A0A067FD42, A0A067FDT2, A0A067FFX4, A0A067FGE9, A0A067FIB5, A0A067FIL0, A0A067FJS9, A0A067FMN6, A0A067FMQ9, A0A067FRR5, A0A067FVG9, A0A067FWL9, A0A067FWM8, A0A067G0R7, A0A067G583, A0A067G8V7, A0A067GT25, A0A067GZ53, A0A067HCM8, C6ZKH3_CITSI
Fatty acid beta-oxidation, and Leucine catabolic process: A0A067CZA1, A0A067DAR7, A0A067DBC6, A0A067DE22, A0A067DL37, A0A067DSI1, A0A067DT86, A0A067E790, A0A067EIA2, A0A067ENP5, A0A067ER07, A0A067ERW3, A0A067ERX0, A0A067ES57, A0A067EX65, A0A067EYG9, A0A067EZQ8, A0A067F5K4, A0A067F6M5, A0A067F7T2, A0A067F892, A0A067FCI3, A0A067FD42, A0A067FDT2, A0A067FFX4, A0A067FGE9, A0A067FIB5, A0A067FJS9, A0A067FMN6, A0A067FMQ9, A0A067FRR5, A0A067FVG9, A0A067FWL9, A0A067FWM8, A0A067G0R7, A0A067G8V7, A0A067GT25, A0A067GZ53, A0A067HCM8
Fatty acid beta-oxidation, and Synthesis and degradation of ketone bodies: A0A067DAR7, A0A067DBC6, A0A067DE22, A0A067DL37, A0A067DSI1, A0A067DT86, A0A067E790, A0A067EIA2, A0A067ENP5, A0A067ERW3, A0A067ERX0, A0A067ES57, A0A067EYG9, A0A067EZQ8, A0A067F892, A0A067FCI3, A0A067FD42, A0A067FDT2, A0A067FFX4, A0A067FGE9, A0A067FIB5, A0A067FJS9, A0A067FRR5, A0A067FVG9, A0A067FWM8, A0A067G8V7, A0A067GT25, A0A067GZ53
Fatty acid beta-oxidation, and Synthesis and degradation of ketone bodies: A0A067DBC6, A0A067DE22, A0A067DL37, A0A067DSI1, A0A067DT86, A0A067E790, A0A067EIA2, A0A067ENP5, A0A067ERW3, A0A067ERX0, A0A067ES57, A0A067EYG9, A0A067EZQ8, A0A067F892, A0A067FDT2, A0A067FFX4, A0A067FGE9, A0A067FJS9, A0A067FRR5, A0A067FWM8, A0A067GT25
Acyl-CoA dehydrogenase, middle domain, and 3-hydroxybutyryl-CoA epimerase activity: A0A067DBC6, A0A067DE22, A0A067DL37, A0A067DSI1, A0A067DT86, A0A067ENP5, A0A067ERW3, A0A067ES57, A0A067EZQ8, A0A067FDT2, A0A067FJS9, A0A067FRR5, A0A067FWM8
Acyl-CoA oxidase, and 3-hydroxybutyryl-CoA epimerase activity: A0A067DL37, A0A067DSI1, A0A067DT86, A0A067ERW3, A0A067FDT2, A0A067FRR5, A0A067FWM8
Mitochondrial ribosome, and Protein unfolding: A0A067DBB4, A0A067DQS9, A0A067DVI7, A0A067E5Y9, A0A067E7F8, A0A067E9Y6, A0A067ENA0, A0A067EW92, A0A067FLE6, A0A067FPW0, A0A067FTX5, A0A067G241, A0A067G2D6, A0A067H7X5, A0A067HEE2
Synthesis and degradation of ketone bodies, and Thiolase, conserved site: A0A067E790, A0A067EIA2, A0A067ERX0, A0A067EYG9, A0A067F892, A0A067FGE9, A0A067GT25
Mixed, incl. Beta oxidation of butanoyl-CoA to acetyl-CoA, and MaoC like domain: A0A067DAR7, A0A067FCI3, A0A067FD42, A0A067FIB5, A0A067G8V7, A0A067GZ53
Mitochondrial small ribosomal subunit, and Protein unfolding: A0A067DBB4, A0A067E7F8, A0A067E9Y6, A0A067ENA0, A0A067FTX5, A0A067H7X5
Leucine catabolic process: A0A067CZA1, A0A067EX65, A0A067FMQ9, A0A067FWL9, A0A067G0R7
Catalase activity, and MaoC like domain: A0A067CZ31, A0A067G0J2, A0A067GWW6, A0A067H2F2, A0A067HBI5
Valine catabolic process, and Methylmalonate-semialdehyde dehydrogenase: A0A067D6Z3, A0A067DM36, A0A067DRH8, A0A067E000, A0A067EDB1, A0A067EED5, A0A067EGB9, A0A067F321, A0A067FBD2, A0A067FGQ9, A0A067G6J3, A0A067GUV5, A0A067H0I3
Methylmalonate-semialdehyde dehydrogenase, and Alanine metabolic process: A0A067DM36, A0A067EED5, A0A067F321, A0A067FBD2, A0A067GUV5
Mixed, incl. Butyrate metabolic process, and malonyl-CoA metabolic process: A0A067CZI1, A0A067DDZ5, A0A067DUC1, A0A067EJD7, A0A067EP94, A0A067F3T4, A0A067FG77, A0A067FQW5, A0A067FWT5, A0A067G8Y5, A0A067GSN7
acetyl-CoA carboxylase activity, and Lipoic acid binding: A0A067DUC1, A0A067EJD7, A0A067F3T4, A0A067FG77, A0A067FWT5
Mixed, incl. Choline metabolic process, and Glucose-methanol-choline oxidoreductase: A0A067DDN1, A0A067E7I3, A0A067EGA2, A0A067EYC2, A0A067F738, A0A067FDJ7, A0A067FK72, A0A067FP70, A0A067G275, A0A067GE88
Choline metabolic process, and Alanine dehydrogenase/PNT, C-terminal domain: A0A067EYC2, A0A067F738, A0A067FP70, A0A067G275, A0A067GE88
Mixed, incl. Gamma-aminobutyric acid catabolic process, and Glucose-methanol-choline oxidoreductase: A0A067DDN1, A0A067E7I3, A0A067EGA2, A0A067FDJ7, A0A067FK72
Ubiquinone, and Electron transfer flavoprotein, alpha/beta-subunit, N-terminal: A0A067DV20, A0A067DV25, A0A067DW73, A0A067EGC1, A0A067F2B1
Mixed, incl. Polyketide synthase, type III, and Phosphopantetheine attachment site: A0A067DBN1, A0A067DBQ7, A0A067DF69, A0A067DIB7, A0A067DMJ5, A0A067EJS0, A0A067EYQ8, A0A067G427, A0A067GI48, A0A067GY96, A0A067GZ66
Organellar large ribosomal subunit: A0A067DQS9, A0A067FLE6, A0A067FPW0, A0A067G241, A0A067G2D6, A0A067HEE2
Mixed, incl. Phosphopantetheine attachment site, and 4-phosphopantetheinyl transferase domain: A0A067DF69, A0A067DIB7, A0A067DMJ5, A0A067EYQ8, A0A067G427, A0A067GZ66
Short-chain dehydrogenase/reductase SDR, and 3-oxoacyl-[acyl-carrier-protein] synthase activity: A0A067D4W3, A0A067D674, A0A067D6R4, A0A067DBE5, A0A067DBM5, A0A067DE34, A0A067DHK7, A0A067DL69, A0A067DQ61, A0A067DRD6, A0A067DRU3, A0A067DRU7, A0A067DSE3, A0A067DVY6, A0A067DYP0, A0A067DZG1, A0A067E3A7, A0A067E4A9, A0A067E990, A0A067EB07, A0A067EEM5, A0A067EEQ5, A0A067EIB5, A0A067EIQ4, A0A067EME0, A0A067ERC6, A0A067ERW5, A0A067ESX7, A0A067EVU3, A0A067EWM1, A0A067F0F7, A0A067F0G2, A0A067F2H7, A0A067F2U4, A0A067F3P8, A0A067F604, A0A067F7E1, A0A067FAK6, A0A067FGX9, A0A067FKI7, A0A067FL22, A0A067FT49, A0A067FUY6, A0A067G2K4, A0A067G2L4, A0A067G4B3, A0A067GCF2, A0A067GEK0, A0A067GFA6, A0A067GME3, A0A067GY37, A0A067GZ98, A0A067GZY8, A0A067H1J6, A0A067H2R2, A0A067H4B8, A0A067H4S0
